Organism: Caloramator quimbayensis. Proteins placed by automatic annotation (unreviewed entries).

Sub-pathway: ppGpp from GTP
Step 1 of 2: GTP diphosphokinase (EC 2.7.6.5). Genes: SAMN05443428_10444 (A0A1T4WXG7)
  GTP + ATP = guanosine 3'-diphosphate 5'-triphosphate + AMP [RHEA:22088]

Not placed at a step:
Other members. Genes: SAMN05443428_105131 (A0A1T4X3K8)

Pathway: ppGpp biosynthesis (purine metabolism) in Caloramator quimbayensis.
